Oxidoreductases: acting on a sulfur group of donors (EC 1.8) in the metabolic network seed_Seed158879_1 of Staphylococcus aureus (strain N315)

- Dihydrolipoamide:NAD+ oxidoreductase (rxn01241): (R)-lipoamide + NADH + H(+) <=> (R)-dihydrolipoamide + NAD(+) [cytoplasm]. Genes: peg.1394 or peg.976 or peg.2677. EC 1.8.1.4
- hydrogen-sulfide:NADP+ oxidoreductase (rxn00623): 3 NADPH + 4 H(+) + sulfite => hydrogen sulfide + 3 NADP(+) + 3 H2O [cytoplasm]. Genes: peg.2500. EC 1.8.1.2
- dihydrolipoylprotein:NAD+ oxidoreductase (rxn06493): NADH + Lipoylprotein <=> NAD(+) + Dihydrolipolprotein [cytoplasm]. Genes: (peg.1410 and peg.1411 and peg.320) or (peg.1410 and peg.1411 and peg.780) or peg.320 or peg.780. EC 1.8.1.4
- NADPH:oxidized-thioredoxin oxidoreductase (rxn05289): NADP(+) + Thioredoxin <=> NADPH + trdox [cytoplasm]. Genes: peg.735 or peg.1356 or peg.2674. EC 1.8.1.9
- L-methionine:oxidized-thioredoxin S-oxidoreductase (rxn06077): L-methionine S-oxide + Thioredoxin <=> trdox + L-methionine + H2O [cytoplasm]. Genes: peg.1300 or peg.2540. EC 1.8.4.13, 1.8.4.14
